EMBL GEMs Dissulfuribacter thermophilus S69: Murein Recycling
Organism: Dissulfuribacter thermophilus S69
28 reactions and 17 genes.
The model file names no subsystems; reactions are grouped by the subsystem or pathway that their identifiers have in BiGG, VMH, KEGG or MetaCyc, so a group may be only a fragment of its pathway.

1. Murein D,D-endopeptidase (murein4px4px4p) (periplasm) (MDDEP4pp)
   H2O + Three disacharide linked murein units (tetrapeptide crosslinked tetrapeptide (A2pm->D-ala) & tetrapeptide corsslinked tetrapeptide (A2pm->D-ala)) (middle of chain) -> Three disacharide linked murein units (tetrapeptide crosslinked tetrapeptide (A2pm->D-ala), one uncrosslinked tetrapaptide) (middle of chain)  (periplasm)

2. Murein lytic transglycosylase (murein4px4p4p) (periplasm) (MLTGY4pp)
   Three disacharide linked murein units (tetrapeptide crosslinked tetrapeptide (A2pm->D-ala), one uncrosslinked tetrapaptide) (middle of chain) -> N-Acetyl-D-glucosamine(anhydrous)N-Acetylmuramyl-tetrapeptide + Two disacharide linked murein units, tetrapeptide corsslinked tetrapeptide (A2pm->D-ala) (middle of chain)  (periplasm)
   Genes: WP_067617084.1 or WP_083186511.1 or WP_083186595.1 or WP_083186781.1 or WP_083186792.1

3. N-Acetyl-D-glucosamine(anhydrous)N-Acetylmuramyl-tetrapeptide amidase (periplasm) (AGM4PApp)
   N-Acetyl-D-glucosamine(anhydrous)N-Acetylmuramyl-tetrapeptide + H2O -> L-alanine-D-glutamate-meso-2,6-diaminoheptanedioate-D-alanine + N-Acetyl-D-glucosamine(anhydrous)N-Acetylmuramic acid  (periplasm)
   Genes: WP_083186513.1

4. Tetrapeptide (LalaDgluMdapDala) transport via ABC system (periplasm) (4PEPTabcpp)
   ATP [cytosol] + H2O [cytosol] + L-alanine-D-glutamate-meso-2,6-diaminoheptanedioate-D-alanine [periplasm] -> L-alanine-D-glutamate-meso-2,6-diaminoheptanedioate-D-alanine [cytosol] + ADP [cytosol] + H+ [cytosol] + Phosphate [cytosol]

5. Tetrapeptide L,D-carboxypeptidase (4PCP)
   L-alanine-D-glutamate-meso-2,6-diaminoheptanedioate-D-alanine + H2O -> L-alanine-D-glutamate-meso-2,6-diaminoheptanedioate + D-Alanine  (cytosol)
   Genes: WP_067620301.1

6. UDP-N-acetylmuramate:L-alanyl-gamma-D-glutamyl-meso-diaminopimelate ligase (UM3PL)
   L-alanine-D-glutamate-meso-2,6-diaminoheptanedioate + ATP + UDP-N-acetylmuramate -> ADP + H+ + Phosphate + UDP-N-acetylmuramoyl-L-alanyl-D-gamma-glutamyl-meso-2,6-diaminopimelate  (cytosol)
   Genes: WP_067615577.1

7. UDP-N-acetylmuramate:L-alanyl-gamma-D-glutamyl-meso-diaminopimelate-D-alanine ligase (UM4PL)
   L-alanine-D-glutamate-meso-2,6-diaminoheptanedioate-D-alanine + ATP + UDP-N-acetylmuramate -> ADP + H+ + Phosphate + UDP-N-acetylmuramoyl-L-alanyl-D-gamma-glutamyl-meso-2,6-diaminopimelate-D-alanine  (cytosol)
   Genes: WP_067615577.1

8. UDP-N-acetylmuramoyl-L-alanyl-D-gamma-glutamyl-meso-2,6-diaminopimelate-D-alanine L,D-carboxypeptidase (UM4PCP)
   H2O + UDP-N-acetylmuramoyl-L-alanyl-D-gamma-glutamyl-meso-2,6-diaminopimelate-D-alanine -> D-Alanine + UDP-N-acetylmuramoyl-L-alanyl-D-gamma-glutamyl-meso-2,6-diaminopimelate  (cytosol)
   Genes: WP_067620301.1

9. GlcNAc-anhMurNAc tetrapeptide transport in via proton symport (periplasm) (AGM4Pt2pp)
   N-Acetyl-D-glucosamine(anhydrous)N-Acetylmuramyl-tetrapeptide [periplasm] + H+ [periplasm] -> N-Acetyl-D-glucosamine(anhydrous)N-Acetylmuramyl-tetrapeptide [cytosol] + H+ [cytosol]

10. N-Acetyl-D-glucosamine(anhydrous)N-Acetylmuramyl-tetrapeptide amidase (AGM4PA)
   N-Acetyl-D-glucosamine(anhydrous)N-Acetylmuramyl-tetrapeptide + H2O -> L-alanine-D-glutamate-meso-2,6-diaminoheptanedioate-D-alanine + N-Acetyl-D-glucosamine(anhydrous)N-Acetylmuramic acid  (cytosol)
   Genes: WP_083186513.1

11. N-Acetyl-D-glucosamine(anhydrous)N-Acetylmuramyl beta -1,4-N-acetylglucosaminidase (AGMH)
   N-Acetyl-D-glucosamine(anhydrous)N-Acetylmuramic acid + H2O -> N-Acetyl-D-glucosamine + 1,6-anhydrous-N-Acetylmuramate  (cytosol)
   Genes: WP_067615339.1 or WP_067616535.1

12. N-acetylglucosamine kinase (ACGAMK), EC 2.7.1.59
   N-Acetyl-D-glucosamine + ATP -> N-Acetyl-D-glucosamine 6-phosphate + ADP + H+  (cytosol)

13. 1,6-anhydrous-N-Acetylmuramate kinase (ANHMK)
   1,6-anhydrous-N-Acetylmuramate + ATP + H2O -> N-acetylmuramate 6-phosphate + ADP + H+  (cytosol)

14. N-Acetyl-D-glucosamine(anhydrous)N-Acetylmuramyl-tetrapeptide L,D-carboxypeptidase (AGM4PCP)
   N-Acetyl-D-glucosamine(anhydrous)N-Acetylmuramyl-tetrapeptide + H2O -> D-Alanine + N-Acetyl-D-glucosamine(anhydrous)N-Acetylmuramyl-tripeptide  (cytosol)
   Genes: WP_067620301.1

15. N-Acetyl-D-glucosamine(anhydrous)N-Acetylmuramyl-tripeptide amidase (AGM3PA)
   N-Acetyl-D-glucosamine(anhydrous)N-Acetylmuramyl-tripeptide + H2O -> L-alanine-D-glutamate-meso-2,6-diaminoheptanedioate + N-Acetyl-D-glucosamine(anhydrous)N-Acetylmuramic acid  (cytosol)
   Genes: WP_083186513.1

16. N-Acetyl-D-glucosamine(anhydrous)N-Acetylmuramyl-tripeptide beta -1,4-N-acetylglucosaminidase (AGM3PH)
   N-Acetyl-D-glucosamine(anhydrous)N-Acetylmuramyl-tripeptide + H2O -> N-Acetyl-D-glucosamine + 1,6-anhydrous-N-Acetylmuramyl-tripeptide  (cytosol)
   Genes: WP_067615339.1 or WP_067616535.1

17. Anhydrous-N-Acetylmuramyl-tripeptide amidase (AM3PA)
   1,6-anhydrous-N-Acetylmuramyl-tripeptide + H2O -> L-alanine-D-glutamate-meso-2,6-diaminoheptanedioate + 1,6-anhydrous-N-Acetylmuramate  (cytosol)
   Genes: WP_083186513.1

18. N-Acetyl-D-glucosamine(anhydrous)N-Acetylmuramyl-tetrapeptide beta -1,4-N-acetylglucosaminidase (AGM4PH)
   N-Acetyl-D-glucosamine(anhydrous)N-Acetylmuramyl-tetrapeptide + H2O -> N-Acetyl-D-glucosamine + 1,6-anhydrous-N-Acetylmuramyl-tetrapeptide  (cytosol)
   Genes: WP_067615339.1 or WP_067616535.1

19. Anhydrous-N-Acetylmuramyl-tetrapeptide amidase (AM4PA)
   1,6-anhydrous-N-Acetylmuramyl-tetrapeptide + H2O -> L-alanine-D-glutamate-meso-2,6-diaminoheptanedioate-D-alanine + 1,6-anhydrous-N-Acetylmuramate  (cytosol)
   Genes: WP_083186513.1

20. Anhydrous-N-Acetylmuramyl-tetrapeptide L,D-carboxypeptidase (AM4PCP)
   1,6-anhydrous-N-Acetylmuramyl-tetrapeptide + H2O -> D-Alanine + 1,6-anhydrous-N-Acetylmuramyl-tripeptide  (cytosol)
   Genes: WP_067620301.1

21. Murein D,D-endopeptidase (murein4px4p) (periplasm) (MDDEP1pp)
   H2O + Two disacharide linked murein units, tetrapeptide corsslinked tetrapeptide (A2pm->D-ala) (middle of chain) -> Two linked disacharide tetrapeptide murein units (uncrosslinked, middle of chain)  (periplasm)

22. Murein lytic transglycosylase (murein4p4p) (periplasm) (MLTGY1pp)
   Two linked disacharide tetrapeptide murein units (uncrosslinked, middle of chain) -> 2 N-Acetyl-D-glucosamine(anhydrous)N-Acetylmuramyl-tetrapeptide  (periplasm)
   Genes: WP_067617084.1 or WP_083186511.1 or WP_083186595.1 or WP_083186781.1 or WP_083186792.1

23. Murein L,D-endopeptidase (murein3px3p) (periplasm) (MLDEP1pp)
   H2O + Two disacharide linked murein units, tripeptide crosslinked tripeptide (A2pm->A2pm) (middle of chain) -> Two linked disacharide tripeptide murein units (uncrosslinked, middle of chain)  (periplasm)
   Genes: WP_067615215.1 or WP_067616094.1 or WP_067617332.1 or WP_067617341.1 or WP_083186558.1 or WP_083186614.1 or WP_083186647.1

24. Murein lytic transglycosylase (murein3p3p) (periplasm) (MLTGY3pp)
   Two linked disacharide tripeptide murein units (uncrosslinked, middle of chain) -> 2 N-Acetyl-D-glucosamine(anhydrous)N-Acetylmuramyl-tripeptide  (periplasm)
   Genes: WP_067617084.1 or WP_083186511.1 or WP_083186595.1 or WP_083186781.1 or WP_083186792.1

25. N-Acetyl-D-glucosamine(anhydrous)N-Acetylmuramyl-tripeptide amidase (periplasm) (AGM3PApp)
   N-Acetyl-D-glucosamine(anhydrous)N-Acetylmuramyl-tripeptide + H2O -> L-alanine-D-glutamate-meso-2,6-diaminoheptanedioate + N-Acetyl-D-glucosamine(anhydrous)N-Acetylmuramic acid  (periplasm)
   Genes: WP_083186513.1

26. Tripeptide (LalaDgluMdap) transport via ABC system (periplasm) (3PEPTabcpp)
   ATP [cytosol] + H2O [cytosol] + L-alanine-D-glutamate-meso-2,6-diaminoheptanedioate [periplasm] -> L-alanine-D-glutamate-meso-2,6-diaminoheptanedioate [cytosol] + ADP [cytosol] + H+ [cytosol] + Phosphate [cytosol]

27. Murein L,D-endopeptidase (murein5px3p) (periplasm) (MLDEP2pp)
   H2O + Two disacharide linked murein units, pentapeptide corsslinked tripeptide (A2pm->A2pm) (middle of chain) -> Two linked disacharide pentapeptide and tripeptide murein units (uncrosslinked, middle of chain)  (periplasm)
   Genes: WP_067615215.1 or WP_067616094.1 or WP_067617332.1 or WP_067617341.1 or WP_083186558.1 or WP_083186614.1 or WP_083186647.1

28. Murein lytic transglycosylase (murein4p3p) (periplasm) (MLTGY2pp)
   Two linked disacharide tetrapeptide and tripeptide murein units (uncrosslinked, middle of chain) -> N-Acetyl-D-glucosamine(anhydrous)N-Acetylmuramyl-tripeptide + N-Acetyl-D-glucosamine(anhydrous)N-Acetylmuramyl-tetrapeptide  (periplasm)
   Genes: WP_067617084.1 or WP_083186511.1 or WP_083186595.1 or WP_083186781.1 or WP_083186792.1

Genes: WP_067620301.1, WP_083186513.1, WP_067615339.1, WP_067616535.1, WP_067615215.1, WP_067616094.1, WP_067617332.1, WP_067617341.1, WP_083186558.1, WP_083186614.1, WP_083186647.1, WP_067617084.1, WP_083186511.1, WP_083186595.1, WP_083186781.1, WP_083186792.1, WP_067615577.1